IMP biosynthesis via de novo pathway in Nyctibius grandis

Class: Purine metabolism. Proteins placed by automatic annotation (unreviewed entries).

Sub-pathway: 5-amino-1-(5-phospho-D-ribosyl)imidazole from N(2)-formyl-N(1)-(5-phospho-D-ribosyl)glycinamide
Step 2 of 2: phosphoribosylformylglycinamidine cyclo-ligase (EC 6.3.3.1); phosphoribosylamine--glycine ligase (EC 6.3.4.13); phosphoribosylglycinamide formyltransferase 1 (EC 2.1.2.2). Genes: Gart (NYCGRA_R03780, A0A7L2GYB7)
  2-formamido-N(1)-(5-O-phospho-beta-D-ribosyl)acetamidine + ATP = 5-amino-1-(5-phospho-beta-D-ribosyl)imidazole + ADP + phosphate + H(+) [RHEA:23032]
  5-phospho-beta-D-ribosylamine + glycine + ATP = N(1)-(5-phospho-beta-D-ribosyl)glycinamide + ADP + phosphate + H(+) [RHEA:17453]
  N(1)-(5-phospho-beta-D-ribosyl)glycinamide + (6R)-10-formyltetrahydrofolate = N(2)-formyl-N(1)-(5-phospho-beta-D-ribosyl)glycinamide + (6S)-5,6,7,8-tetrahydrofolate + H(+) [RHEA:15053]

Sub-pathway: IMP from 5-formamido-1-(5-phospho-D-ribosyl)imidazole-4-carboxamide
Step 1 of 1: IMP cyclohydrolase (EC 3.5.4.10); phosphoribosylaminoimidazolecarboxamide formyltransferase (EC 2.1.2.3). Genes: Atic (NYCGRA_R08479, A0A7L2G0A3)
  IMP + H2O = 5-formamido-1-(5-phospho-D-ribosyl)imidazole-4-carboxamide [RHEA:18445]
  (6R)-10-formyltetrahydrofolate + 5-amino-1-(5-phospho-beta-D-ribosyl)imidazole-4-carboxamide = 5-formamido-1-(5-phospho-D-ribosyl)imidazole-4-carboxamide + (6S)-5,6,7,8-tetrahydrofolate [RHEA:22192]
  10-formyldihydrofolate + 5-amino-1-(5-phospho-beta-D-ribosyl)imidazole-4-carboxamide = 5-formamido-1-(5-phospho-D-ribosyl)imidazole-4-carboxamide + 7,8-dihydrofolate [RHEA:59144]

Not placed at a step:
Other members. Genes: Airc (NYCGRA_R12532, A0A7L2FWZ9)
